MapMan bin: Lipid metabolism > fatty acid biosynthesis > fatty acid desaturation > electron supply
Species: Triticum turgidum
Database: MapMan bin assignment (PLAZA 5.0)
Identifier: 5.1.7.1
Parent bin: Lipid metabolism > fatty acid biosynthesis > fatty acid desaturation
Child terms with annotated genes: Lipid metabolism > fatty acid biosynthesis > fatty acid desaturation > electron supply > NADH:cytochrome-b5 reductase (CBR1) (4); Lipid metabolism > fatty acid biosynthesis > fatty acid desaturation > electron supply > cytochrome electron shuttle hemoprotein (Cyt-b5) (11)

Lipid metabolism > fatty acid biosynthesis > fatty acid desaturation > electron supply > NADH:cytochrome-b5 reductase (CBR1) (4):
TRITD1Bv1G172300, TRITD1Av1G184140, TRITD3Av1G208780, TRITD3Bv1G189100

Lipid metabolism > fatty acid biosynthesis > fatty acid desaturation > electron supply > cytochrome electron shuttle hemoprotein (Cyt-b5) (11):
TRITD6Bv1G140470, TRITD1Bv1G117760, TRITD3Av1G281830, TRITD5Av1G106080, TRITD7Av1G235350, TRITD5Bv1G088710, TRITD6Av1G154560, TRITD3Bv1G277300, TRITD5Av1G204810, TRITD5Bv1G200750, TRITD7Bv1G183760
